RBM10: predicted functional interactions
Reactome functional interaction network. Organism: Homo sapiens.

- RBM10 has a predicted functional interaction (classifier score) with CHD4 (0.92), CPSF6 (0.95), CPSF7 (0.92), DDX17 (0.89), DYRK1A (0.89), ELAVL1 (0.93), FUS (0.96), HNRNPA1 (0.92), HNRNPH2 (0.89), HNRNPK (0.88), HNRNPL (0.89), HNRNPLL (0.92), HNRNPM (0.89), LMNA (0.93), PTBP1 (0.93), RBM14 (0.93), RBM4 (0.92), SREK1 (0.93), SYNCRIP (0.88), TAF15 (0.92), TARDBP (0.88).